Protein processing in endoplasmic reticulum - Arachis ipaensis
KEGG pathway aip04141
Organism: Arachis ipaensis (Eukaryotes > Plants > Eudicots > Pea family)
Derived from the reference map by orthology, which does not show that the pathway is active here.
Class: Genetic Information Processing > Folding, sorting and degradation

Interactions and regulation (reference wiring, genes placed by orthology)
  Key: -> activation, -| inhibition, => induced expression, =| repressed expression, --- binding, -+- dissociation, ..> indirect effect, -/- lost interaction, ... state change.
  107621122 [SEC13]/107608902 [SEC13]/107629667 [SEC31] --- ERMO2 group (ERMO2, 107638472 [SEC23], 107629407 [SEC23], 107638256 [SEC23], 107618104 [SEC23], 107617253 [SEC24]); 107639001 [SAR1] group (107639001 [SAR1], 107639002 [SAR1], 107639088 [SAR1], 107639098 [SAR1])
  PHF1/107639252 [PREB] -> 107639001 [SAR1] group
  107605242 [ERO1L] -> PDIL5-2 group (PDIL5-2, 107613622 [PDIA1], 107629211 [PDIA1], 107606043 [PDIA1], 107612560 [PDIA1], 107609266 [PDIA6], 107613050 [PDIA6], 107646523 [PDIA6])
  107629977 [BCAP31] group (107629977 [BCAP31], 107619534 [BCAP31], 107614104 [BCAP31], 107638638 [BCAP31], 107636321 [BCAP31]) --- the complex of 107629605 [SSR1]/107604838 [SSR2] + SCY1 group (SCY1, 107634042 [SEC61A], 107612941 [SEC61A], 107625885 [SEC61B], 107614226 [SEC61B], 107625816 [SEC61G], 107634340 [SEC61G], 107608030 [SEC61G], 107619086 [SEC61G], 107612327 [SEC61G], 107648300 [SEC61G], 107610059 [SEC61G])
  PUX2 group (PUX2, PUX4, 107629446 [UBXN1_4], 107638654 [NSFL1C], 107609424 [NSFL1C]) --- 107648610 [VCP] group (107648610 [VCP], 107612968 [VCP], 107629251 [VCP], 107609217 [VCP], 107629399 [VCP])
  107645577 [NPLOC4] --- 107648610 [VCP] group; UFD1 group (UFD1, 107612143 [UFD1], 107626590 [UFD1], 107629087 [UFD1])

Genes
  107634042: protein transport protein Sec61 subunit alpha-like [K10956]
  SCY1 (107630083): preprotein translocase subunit SECY, chloroplastic [K10956]
  107612941: protein transport protein Sec61 subunit alpha [K10956]
  107625885: protein transport protein Sec61 subunit beta [K09481]
  107614226: protein transport protein Sec61 subunit beta [K09481]
  107625816: protein transport protein Sec61 subunit gamma [K07342]
  107634340: protein transport protein Sec61 subunit gamma-like [K07342]
  107608030: protein transport protein Sec61 subunit gamma [K07342]
  107619086: protein transport protein Sec61 subunit gamma [K07342]
  107612327: protein transport protein Sec61 subunit gamma-like [K07342]
  107648300: protein transport protein Sec61 subunit gamma-like [K07342]
  107610059: protein transport protein Sec61 subunit gamma-like [K07342]
  107611881: uncharacterized protein LOC107611881 [K12275]
  ATERDJ2A (107630586): dnaJ protein ERDJ2A [K09540]
  107618463: dolichyl-diphosphooligosaccharide--protein glycosyltransferase subunit 1B [K12666]
  107609598: dolichyl-diphosphooligosaccharide--protein glycosyltransferase subunit 1A [K12666]
  107646194: dolichyl-diphosphooligosaccharide--protein glycosyltransferase subunit 2 [K12667]
  107646195: dolichyl-diphosphooligosaccharide--protein glycosyltransferase subunit 2 [K12667]
  107625028: dolichyl-diphosphooligosaccharide--protein glycosyltransferase subunit 2 isoform X1 [K12667]
  107609347: dolichyl-diphosphooligosaccharide--protein glycosyltransferase subunit DAD1 [K12668]
  DGL1 (107628917): dolichyl-diphosphooligosaccharide--protein glycosyltransferase 48 kDa subunit [K12670]
  STT3A (107638282): dolichyl-diphosphooligosaccharide--protein glycosyltransferase subunit STT3A isoform X1 [K07151; EC 2.4.99.18]
  STT3B (107644598): dolichyl-diphosphooligosaccharide--protein glycosyltransferase subunit STT3B [K07151; EC 2.4.99.18]
  107618052: probable dolichyl-diphosphooligosaccharide--protein glycosyltransferase subunit 3B [K19478]
  107630356: oligosaccharyltransferase complex subunit ostc [K26501]
  107643078: transmembrane protein 258 [K26502]
  GCS1 (107632002): mannosyl-oligosaccharide glucosidase GCS1 [K01228; EC 3.2.1.106]
  107638302: heat shock 70 kDa protein 17 [K09486]
  107646505: luminal-binding protein 5 [K09490; EC 5.6.1.10]
  107630670: luminal-binding protein [K09490; EC 5.6.1.10]
  107630676: luminal-binding protein isoform X2 [K09490; EC 5.6.1.10]
  107646087: dnaJ protein ERDJ3B [K09517]
  107618534: dnaJ protein ERDJ3B isoform X1 [K09517]
  P58IPK (107648641): dnaJ protein P58IPK homolog [K09523]
  HSP89.1 (107609041): heat shock protein 90-6, mitochondrial isoform X2 [K09487]
  CR88 (107643737): heat shock protein 90-5, chloroplastic [K09487]
  SHD (107609891): endoplasmin homolog [K09487]
  107625006: LOW QUALITY PROTEIN: heat shock protein 90-6, mitochondrial-like [K09487]
  107613049: probable glucan 1,3-alpha-glucosidase [K05546; EC 3.2.1.207]
  PSL4 (107639149): glucosidase 2 subunit beta isoform X1 [K08288]
  107630882: calnexin homolog [K08054]
  107630887: calnexin homolog [K08054]
  107628970: calreticulin-3 [K08057]
  CRT1A (107617877): calreticulin [K08057]
  107635173: calreticulin-3 [K08057]
  MNS1 (107618164): mannosyl-oligosaccharide 1,2-alpha-mannosidase MNS1 [K01230; EC 3.2.1.113]
  107620509: mannosyl-oligosaccharide 1,2-alpha-mannosidase MNS2-like [K01230; EC 3.2.1.113]
  MNS3 (107622562): mannosyl-oligosaccharide 1,2-alpha-mannosidase MNS3 [K23741; EC 3.2.1.209]
  107639252: SEC12-like protein 2 isoform X2 [K14003]
  PHF1 (107618703): SEC12-like protein 1 isoform X1 [K14003]
  107639001: GTP-binding protein SAR1A [K07953; EC 3.6.5.-]
  107639002: GTP-binding protein SAR1A [K07953; EC 3.6.5.-]
  107639088: GTP-binding protein SAR1A [K07953; EC 3.6.5.-]
  107639098: GTP-binding protein SAR1A [K07953; EC 3.6.5.-]
  107621122: protein transport protein SEC13 homolog B [K14004]
  107608902: protein transport protein SEC13 homolog B [K14004]
  107629667: protein transport protein SEC31 homolog B [K14005]
  107638472: protein transport protein SEC23 [K14006]
  107629407: protein transport protein SEC23 [K14006]
  107638256: protein transport protein SEC23 isoform X1 [K14006]
  107618104: protein transport protein SEC23 [K14006]
  107617253: LOW QUALITY PROTEIN: protein transport protein Sec24-like At4g32640 [K14007]
  ERMO2 (107645973): protein transport protein Sec24-like At3g07100 [K14007]
  EBS1 (107622442): UDP-glucose:glycoprotein glucosyltransferase isoform X1 [K11718; EC 2.4.1.-]
  107632607: alpha-mannosidase I MNS5 isoform X2 [K10084]
  107617978: alpha-mannosidase I MNS4 isoform X2 [K10085]
  107613622: protein disulfide isomerase-like 1-6 [K09580; EC 5.3.4.1]
  107629211: protein disulfide isomerase-like 1-4 [K09580; EC 5.3.4.1]
  107606043: protein disulfide-isomerase [K09580; EC 5.3.4.1]
  107612560: protein disulfide isomerase-like 1-4 [K09580; EC 5.3.4.1]
  PDIL5-2 (107625024): protein disulfide-isomerase 5-2 [K09580; EC 5.3.4.1]
  107609266: protein disulfide isomerase-like 2-3 [K09584; EC 5.3.4.1]
  107613050: probable protein disulfide-isomerase A6 [K09584; EC 5.3.4.1]
  107646523: probable protein disulfide-isomerase A6 isoform X1 [K09584; EC 5.3.4.1]
  107605242: endoplasmic reticulum oxidoreductin-2 [K10950; EC 1.8.4.-]
  OS9 (107630528): protein OS-9 homolog isoform X1 [K10088]
  107629605: translocon-associated protein subunit alpha [K13249]
  107604838: translocon-associated protein subunit beta [K13250]
  107629977: B-cell receptor-associated protein 31 [K14009]
  107619534: uncharacterized protein LOC107619534 [K14009]
  107614104: B-cell receptor-associated protein 31 [K14009]
  107638638: B-cell receptor-associated protein 31 [K14009]
  107636321: uncharacterized protein LOC107636321 isoform X1 [K14009]
  107628384: derlin-1-like isoform X1 [K13989]
  DER1 (107630199): derlin-1 [K13989]
  107638617: derlin-2.2 [K13989]
  107629446: UBX domain-containing protein 1-B [K24348]
  PUX2 (107631816): plant UBX domain-containing protein 2 [K14011]
  107638654: plant UBX domain-containing protein 4 [K14012]
  107609424: plant UBX domain-containing protein 4 isoform X1 [K14012]
  PUX4 (107636490): plant UBX domain-containing protein 4 [K14012]
  107648610: cell division cycle protein 48 homolog [K13525]
  107612968: cell division cycle protein 48 homolog [K13525]
  107629251: cell division cycle protein 48 homolog [K13525]
  107609217: cell division cycle protein 48 homolog [K13525]
  107629399: cell division cycle protein 48 homolog isoform X1 [K13525]
  107645577: NPL4-like protein 2 [K14015]
  107612143: ubiquitin fusion degradation protein 1 homolog [K14016]
  UFD1 (107631807): ubiquitin fusion degradation protein 1 homolog isoform X2 [K14016]
  107626590: ubiquitin fusion degradation protein 1 homolog [K14016]
  107629087: ubiquitin fusion degradation protein 1 homolog [K14016]
  107638502: stromal 70 kDa heat shock-related protein, chloroplastic [K03283]
  107614624: heat shock 70 kDa protein 5-like [K03283]
  107610505: heat shock cognate 70 kDa protein-like [K03283]
  107629112: heat shock cognate 70 kDa protein 2 [K03283]
  107641377: heat shock 70 kDa protein [K03283]
  110262481: heat shock 70 kDa protein 18-like [K03283]
  110262419: heat shock cognate 70 kDa protein-like [K03283]
  107637452: heat shock cognate 70 kDa protein [K03283]
  107622488: heat shock 70 kDa protein [K03283]
  107620744: heat shock cognate 70 kDa protein-like [K03283]
  107614717: heat shock cognate 70 kDa protein-like [K03283]
  107614718: heat shock cognate 70 kDa protein-like [K03283]
  107614721: heat shock cognate 70 kDa protein-like [K03283]
  107635654: heat shock 70 kDa protein 18 isoform X1 [K03283]
  110262339: probable mediator of RNA polymerase II transcription subunit 37c [K03283]
  107635656: heat shock cognate 70 kDa protein 2 [K03283]
  107635666: probable mediator of RNA polymerase II transcription subunit 37c [K03283]
  107635667: probable mediator of RNA polymerase II transcription subunit 37c [K03283]
  107618252: heat shock 70 kDa protein [K03283]
  107635797: stromal 70 kDa heat shock-related protein, chloroplastic-like [K03283]
  107648185: probable mediator of RNA polymerase II transcription subunit 37c [K03283]
  107637461: heat shock cognate 70 kDa protein-like isoform X1 [K03283]
  HSP70B (107617644): heat shock 70 kDa protein 5 [K03283]
  107637459: heat shock cognate 70 kDa protein-like [K03283]
  107635668: probable mediator of RNA polymerase II transcription subunit 37c [K03283]
  107630005: dnaJ protein homolog [K09503]
  107624809: dnaJ protein homolog 1 [K09503]
  107604856: dnaJ protein homolog 1 [K09503]
  107613236: dnaJ protein homolog [K09503]
  107613316: dnaJ protein homolog ANJ1-like [K09503]
  107639046: chaperone protein dnaJ 49 [K09518]
  107623102: chaperone protein dnaJ 49 [K09518]
  107615172: heat shock cognate protein 80 [K04079]
  107644884: heat shock protein 83 isoform X1 [K04079]
  107608709: heat shock cognate protein 80 [K04079]
  107630761: heat shock protein 83 [K04079]
  107619813: LOW QUALITY PROTEIN: heat shock protein 83-like [K04079]
  FES1A (107625588): hsp70 nucleotide exchange factor FES1 [K09562]
  107638289: nucleotide exchange factor SIL1 [K09562]
  107606612: 18.3 kDa class I heat shock protein [K13993]
  107631205: 17.3 kDa class I heat shock protein [K13993]
  107631206: 17.3 kDa class I heat shock protein [K13993]
  107631207: 18.5 kDa class I heat shock protein-like [K13993]
  107631210: 17.3 kDa class I heat shock protein [K13993]
  107628228: 18.1 kDa class I heat shock protein-like [K13993]
  107609746: 18.2 kDa class I heat shock protein [K13993]
  107617579: 17.4 kDa class III heat shock protein [K13993]
  107629638: heat shock 22 kDa protein, mitochondrial isoform X2 [K13993]
  107641578: 16.9 kDa class I heat shock protein 1 [K13993]
  107608076: 15.7 kDa heat shock protein, peroxisomal [K13993]
  107609173: 17.3 kDa class I heat shock protein [K13993]
  107609174: 17.3 kDa class I heat shock protein [K13993]
  107619613: 17.3 kDa class I heat shock protein [K13993]
  107638618: 15.4 kDa class V heat shock protein [K13993]
  107606290: 17.6 kDa class II heat shock protein-like [K13993]
  107606291: 17.9 kDa class II heat shock protein [K13993]
  107637587: 17.4 kDa class III heat shock protein-like [K13993]
  107644635: 22.0 kDa class IV heat shock protein-like [K13993]
  107619214: 22.0 kDa class IV heat shock protein [K13993]
  HSP21 (107621755): small heat shock protein, chloroplastic [K13993]
  107639430: 18.1 kDa class I heat shock protein [K13993]
  107644710: 22.0 kDa class IV heat shock protein isoform X1 [K13993]
  107618618: 26.5 kDa heat shock protein, mitochondrial [K13993]
  107625643: class I heat shock protein [K13993]
  107629038: 18.5 kDa class I heat shock protein [K13993]
  107609603: 17.3 kDa class I heat shock protein [K13993]
  107621930: class I heat shock protein-like [K13993]
  107621289: 18.1 kDa class I heat shock protein-like [K13993]
  107624983: small heat shock protein, chloroplastic isoform X2 [K13993]
  107609051: ubiquitin thioesterase OTU1 [K13719; EC 3.1.2.-]
  107616604: ubiquitin thioesterase OTU1-like [K13719; EC 3.1.2.-]
  107628923: phospholipase A-2-activating protein [K14018]
  107635736: ubiquitin receptor RAD23d [K10839]
  RAD23C (107618152): ubiquitin receptor RAD23c isoform X1 [K10839]
  107638373: ubiquitin receptor RAD23b isoform X1 [K10839]
  107622850: ubiquitin domain-containing protein DSK2b [K04523]
  107642513: ubiquitin domain-containing protein DSK2b [K04523]
  PNG1 (107645828): peptide-N(4)-(N-acetyl-beta- glucosaminyl)asparagine amidase isoform X1 [K01456; EC 3.5.1.52]
  107625678: ataxin-3 homolog [K11863; EC 3.4.22.-]
  107622835: probable ubiquitin conjugation factor E4 [K10597; EC 2.3.2.27]
  107622772: eukaryotic translation initiation factor 2 subunit alpha homolog [K03237]
  S1P (107630293): subtilisin-like protease SBT6.1 isoform X1 [K08653; EC 3.4.21.112]
  107626256: membrane-bound transcription factor site-2 protease homolog [K07765; EC 3.4.24.85]
  107642466: serine/threonine-protein kinase/endoribonuclease IRE1a isoform X2 [K08852; EC 2.7.11.1, 3.1.26.-]
  IRE1A (107619869): serine/threonine-protein kinase/endoribonuclease IRE1a [K08852; EC 2.7.11.1, 3.1.26.-]
  CER9 (107622517): probable E3 ubiquitin ligase SUD1 isoform X1 [K10661; EC 2.3.2.27]
  UBC32 (107639188): ubiquitin-conjugating enzyme E2 32 [K10578; EC 2.3.2.23]
  107613405: ubiquitin-conjugating enzyme E2 34 [K04554; EC 2.3.2.23]
  UBC7 (107629117): ubiquitin-conjugating enzyme E2 7 [K10575; EC 2.3.2.23]
  107628176: ERAD-associated E3 ubiquitin-protein ligase HRD1B [K10601; EC 2.3.2.27]
  107645404: uncharacterized protein LOC107645404 [K10666; EC 2.3.2.27]
  107623107: E3 ubiquitin-protein ligase RMA1H1 [K10666; EC 2.3.2.27]
  107629870: E3 ubiquitin-protein ligase RMA1H1 isoform X1 [K10666; EC 2.3.2.27]
  107613696: E3 ubiquitin-protein ligase RMA1H1 isoform X1 [K10666; EC 2.3.2.27]
  107610159: E3 ubiquitin-protein ligase RNF185 [K10666; EC 2.3.2.27]
  107626078: E3 ubiquitin-protein ligase RNF185 [K10666; EC 2.3.2.27]
  EBS5 (107631748): ERAD-associated E3 ubiquitin-protein ligase component HRD3A [K14026]
  RIN2 (107622906): LOW QUALITY PROTEIN: E3 ubiquitin protein ligase RIN2 [K10636; EC 2.3.2.36]
  CHIP (107619076): E3 ubiquitin-protein ligase CHIP [K09561; EC 2.3.2.27]
  107618923: ubiquitin-conjugating enzyme E2-17 kDa [K06689; EC 2.3.2.23]
  107628779: ubiquitin-conjugating enzyme E2 28 [K06689; EC 2.3.2.23]
  107624102: ubiquitin-conjugating enzyme E2 5A-like isoform X3 [K06689; EC 2.3.2.23]
  107635777: ubiquitin-conjugating enzyme E2-17 kDa [K06689; EC 2.3.2.23]
  107635868: ubiquitin-conjugating enzyme E2-17 kDa [K06689; EC 2.3.2.23]
  UBC10 (107605948): ubiquitin-conjugating enzyme E2 10 [K06689; EC 2.3.2.23]
  107613945: RING-box protein 1a [K03868; EC 2.3.2.32]
  107629957: RING-box protein 1a [K03868; EC 2.3.2.32]
  107624456: uncharacterized protein LOC107624456 isoform X1 [K03868; EC 2.3.2.32]
  107639068: cullin-1 [K03347]
  107643929: cullin-1 [K03347]
  107638454: cullin-1 [K03347]
  107629200: cullin-1-like [K03347]
  107637232: SKP1-like protein 12 [K03094]
  107642553: SKP1-like protein 1B [K03094]
  107648058: SKP1-like protein 11 [K03094]
  107646106: SKP1-like protein 11 [K03094]
  107645375: uncharacterized protein LOC107645375 isoform X2 [K03094]
  107638128: SKP1-like protein 1B [K03094]
  107611842: SKP1-like protein 13 [K03094]
  107647897: SKP1-like protein 11 [K03094]
  107630229: SKP1-like protein 1B [K03094]
  107633902: SKP1-like protein 1B [K03094]
